# Pentose phosphate pathway - Helicobacter heilmannii
KEGG pathway hhm00030
Organism: Helicobacter heilmannii (Prokaryotes > Bacteria > Campylobacterota > Helicobacter)
Genes are placed on KEGG's reference pathway by orthology. The organism may not use every step.
Class: Metabolism > Carbohydrate metabolism

The pentose phosphate pathway is a process of glucose turnover that produces NADPH as reducing equivalents and pentoses as essential parts of nucleotides. There are two different phases in the pathway. One is irreversible oxidative phase in which glucose-6P is converted to ribulose-5P by oxidative decarboxylation, and NADPH is generated. The other is reversible non-oxidative phase in which phosphorylated sugars are interconverted to generate xylulose-5P, ribulose-5P, and ribose-5P. Phosphoribosyl pyrophosphate (PRPP) formed from ribose-5P is an activated compound used in the biosynthesis of histidine and purine/pyrimidine nucleotides. This pathway map also shows the Entner-Doudoroff pathway where 6-P-gluconate is dehydrated and then cleaved into pyruvate and glyceraldehyde-3P.

Pentose phosphate pathway, non-oxidative phase, fructose-6P => ribose-5P (module M00007, complete in this genome)
1) D-Fructose 6-phosphate + D-Glyceraldehyde 3-phosphate <=> D-Erythrose 4-phosphate + D-Xylulose 5-phosphate (R01067, EC 2.2.1.1). Catalysed by transketolase: BN341_6620.
2) D-Erythrose 4-phosphate + D-Fructose 6-phosphate <=> Sedoheptulose 7-phosphate + D-Glyceraldehyde 3-phosphate. Sedoheptulose 7-phosphate + D-Glyceraldehyde 3-phosphate <=> D-Erythrose 4-phosphate + D-Fructose 6-phosphate (R08575, EC 2.2.1.2). Catalysed by transaldolase: BN341_9800.
3) Sedoheptulose 7-phosphate + D-Glyceraldehyde 3-phosphate <=> D-Ribose 5-phosphate + D-Xylulose 5-phosphate (R01641, EC 2.2.1.1). Catalysed by transketolase: BN341_6620.
4) D-Xylulose 5-phosphate <=> D-Ribulose 5-phosphate. D-Ribulose 5-phosphate <=> D-Xylulose 5-phosphate (R01529, EC 5.1.3.1). Catalysed by ribulose-phosphate 3-epimerase: BN341_300.
5) D-Ribulose 5-phosphate <=> D-Ribose 5-phosphate. Reaction R01056. No gene is listed for this step.

Entner-Doudoroff pathway, glucose-6P => glyceraldehyde-3P + pyruvate (module M00008, complete in this genome)
1) beta-D-Glucose 6-phosphate => D-Glucono-1,5-lactone 6-phosphate. beta-D-Glucose 6-phosphate + NADP+ <=> D-Glucono-1,5-lactone 6-phosphate + NADPH + H+ (R02736, EC 1.1.1.363, 1.1.1.49). Catalysed by glucose-6-phosphate 1-dehydrogenase: BN341_19390, BN341_19420.
2) D-Glucono-1,5-lactone 6-phosphate => 6-Phospho-D-gluconate. D-Glucono-1,5-lactone 6-phosphate + H2O <=> 6-Phospho-D-gluconate (R02035, EC 3.1.1.31). Catalysed by 6-phosphogluconolactonase: BN341_19380, BN341_19410.
3) 6-Phospho-D-gluconate => 2-Dehydro-3-deoxy-6-phospho-D-gluconate. 6-Phospho-D-gluconate <=> 2-Dehydro-3-deoxy-6-phospho-D-gluconate + H2O (R02036, EC 4.2.1.12). Catalysed by phosphogluconate dehydratase: BN341_8900.
4) 2-Dehydro-3-deoxy-6-phospho-D-gluconate <=> D-Glyceraldehyde 3-phosphate + Pyruvate (R05605, EC 4.1.2.14). Catalysed by 2-dehydro-3-deoxyphosphogluconate aldolase / (4S)-4-hydroxy-2-oxoglutarate aldolase: BN341_19440.

Pentose phosphate pathway (Pentose phosphate cycle) (module M00004, partly present)
1) beta-D-Glucose 6-phosphate => D-Glucono-1,5-lactone 6-phosphate. Reaction R02736 (BN341_19390, BN341_19420), as in step 1 of module M00008. Alternatively: beta-D-Glucose 6-phosphate + NAD+ <=> D-Glucono-1,5-lactone 6-phosphate + NADH + H+ (R10907, EC 1.1.1.363). Catalysed by glucose-6-phosphate 1-dehydrogenase: BN341_19390, BN341_19420.
2) D-Glucono-1,5-lactone 6-phosphate => 6-Phospho-D-gluconate. Reaction R02035 (BN341_19380, BN341_19410), as in step 2 of module M00008.
3) 6-Phospho-D-gluconate => D-Ribulose 5-phosphate. Reaction R01528 or R10221. No gene is listed for this step.
4) D-Ribulose 5-phosphate <=> D-Xylulose 5-phosphate. Reaction R01529 (BN341_300), as in step 4 of module M00007.
5) From the product of step 3: D-Ribulose 5-phosphate <=> D-Ribose 5-phosphate. Reaction R01056. No gene is listed for this step.
6) D-Ribose 5-phosphate + D-Xylulose 5-phosphate <=> Sedoheptulose 7-phosphate + D-Glyceraldehyde 3-phosphate. Reaction R01641 (BN341_6620), as in step 3 of module M00007.
7) Sedoheptulose 7-phosphate + D-Glyceraldehyde 3-phosphate <=> D-Erythrose 4-phosphate + D-Fructose 6-phosphate. Reaction R08575 (BN341_9800), as in step 2 of module M00007.
8) D-Erythrose 4-phosphate + D-Xylulose 5-phosphate <=> D-Fructose 6-phosphate + D-Glyceraldehyde 3-phosphate. Reaction R01067 (BN341_6620), as in step 1 of module M00007.
9) D-Fructose 6-phosphate <=> alpha-D-Glucose 6-phosphate. alpha-D-Glucose 6-phosphate <=> D-Fructose 6-phosphate (R13199, EC 5.3.1.9). Catalysed by glucose-6-phosphate isomerase: BN341_19340, BN341_19360.
10) alpha-D-Glucose 6-phosphate <=> beta-D-Glucose 6-phosphate (R02739, EC 5.3.1.9). Catalysed by glucose-6-phosphate isomerase: BN341_19340, BN341_19360.

Further reactions
* D-Fructose 1,6-bisphosphate <=> D-Glyceraldehyde 3-phosphate. D-Fructose 1,6-bisphosphate <=> Glycerone phosphate + D-Glyceraldehyde 3-phosphate (R01068, EC 4.1.2.13). Catalysed by fructose-bisphosphate aldolase, class II: BN341_9650.
* D-Ribose 5-phosphate <=> 5-Phospho-alpha-D-ribose 1-diphosphate. ATP + D-Ribose 5-phosphate <=> AMP + 5-Phospho-alpha-D-ribose 1-diphosphate (R01049, EC 2.7.6.1). Catalysed by ribose-phosphate pyrophosphokinase: BN341_15560.
* D-Fructose 1,6-bisphosphate => D-Fructose 6-phosphate. D-Fructose 1,6-bisphosphate + H2O <=> D-Fructose 6-phosphate + Orthophosphate (R00762, EC 3.1.3.11). Catalysed by fructose-1,6-bisphosphatase I: BN341_17240.
* alpha-D-Glucose 6-phosphate <=> beta-D-Fructose 6-phosphate (R02740, EC 5.3.1.9). Catalysed by glucose-6-phosphate isomerase: BN341_19340, BN341_19360.
* D-Glucono-1,5-lactone => D-Gluconic acid. D-Glucono-1,5-lactone + H2O <=> D-Gluconic acid (R01519, EC 3.1.1.17). Catalysed by gluconolactonase: BN341_18400.
* alpha-D-Ribose 1-phosphate <=> D-Ribose 5-phosphate (R01057, EC 5.4.2.2). Catalysed by phosphomannomutase / phosphoglucomutase: BN341_790.

Other genes on the map
* BN341_15720: Ribose 5-phosphate isomerase

Modules complete in this genome
* PRPP biosynthesis, ribose-5P => PRPP (M00005)
* Pentose phosphate pathway, non-oxidative phase, fructose-6P => ribose-5P (M00007)
* Entner-Doudoroff pathway, glucose-6P => glyceraldehyde-3P + pyruvate (M00008)
